Xylene degradation in Pseudoflavonifractor sp. An184 (metagenomic species pangenome msp_0545)
Subsystem of Gut microbiome atlas model msp_0545, a genome-scale metabolic model of Pseudoflavonifractor sp. An184 (metagenomic species pangenome msp_0545). It holds 4 reactions.
The model file names no subsystems; reactions are grouped by the subsystem or pathway that their identifiers have in BiGG, VMH, KEGG or MetaCyc, so a group may be only a fragment of its pathway.

1. 4-Methylbenzyl alcohol:NAD+ oxidoreductase, EC 1.1.1.90
   NAD + 4-Tolylcarbinol ⇌ NADH + H+ + p-Tolualdehyde  (cytosol)

2. Benzyl alcohol dehydrogenase, EC 1.1.1.90
   NAD + 3-methylbenzylalcohol ⇌ NADH + H+ + m-Tolualdehyde  (cytosol)

3. rxn03650, EC 1.1.1.90
   NAD + 2-Methylbenzyl alcohol ⇌ NADH + H+ + o-Tolualdehyde  (cytosol)

4. 2-Hydroxy-5-methyl-cis,cis-muconic-semialdehyde formylhydrolase, EC 3.7.1.9
   H2O + 2-Hydroxy-5-methyl-cis,cis-muconic semialdehyde → Formate + H+ + 2-Hydroxy-cis-hex-2,4-dienoate  (cytosol)